Organism: Leifsonia xyli sub cynodontis DSM 46306, genome GCF_000470775.1 (Actinomycetota); 2 of 12 orthologous groups of one pathway present.

- CpaF, Flp/Tad pilus assembly ATPase CpaF/TadA (COG4962): O159_RS10690 (WP_236609472.1, 328 aa)
- TadB, Flp/Tad pilus assembly platform protein TadB (COG4965): O159_RS10685 (WP_043994264.1, 307 aa)
Not found in this genome: CpaA (COG4960), CpaB (COG3745), CpaC (COG4964), CpaE (COG4963), Flp (COG3847), RcpB (COG6008), TadC (COG2064), TadD (COG5010), TadE (COG4961), TadF (COG6007)

Pathway or system: Flp/Tad pili.
